Nitrogen metabolism in Kluyveromyces marxianus
Subsystem of Kluyveromyces_marxianus (Yeast-Species-GEMs, models), a genome-scale metabolic model of Kluyveromyces marxianus. It holds 4 reactions and 5 genes.

- H2O + L-glutamate + NAD => 2-oxoglutarate + ammonium + H+ + NADH in the cytoplasm. glutamate dehydrogenase (NAD) (EC 1.4.1.2), encoded by GDH2 [W0T6D8_KLUMD].
- 2-oxoglutarate + ammonium + H+ + NADPH => H2O + L-glutamate + NADP(+) in the cytoplasm. glutamate dehydrogenase (NADP) (EC 1.4.1.4), encoded by GDH3 [W0TCB9_KLUMD] or GDH1 [YOR375C].
- ammonium + ATP + L-glutamate => ADP + H+ + L-glutamine + phosphate in the cytoplasm. glutamine synthetase (EC 6.3.1.2), encoded by GLN1 [W0TGP2_KLUMD].
- 2-oxoglutarate + H+ + L-glutamine + NADH => 2 L-glutamate + NAD in the cytoplasm. glutamate synthase (NADH2) (EC 1.4.1.14), encoded by GLT1 [W0TD39_KLUMD].